EMBL GEMs Bordetella trematum H044680328: Murein Recycling
Organism: Bordetella trematum H044680328
30 reactions and 18 genes.
The model file names no subsystems; reactions are grouped by the subsystem or pathway that their identifiers have in BiGG, VMH, KEGG or MetaCyc, so a group may be only a fragment of its pathway.

1. Murein D,D-endopeptidase (murein5px4p) (periplasm) (MDDEP3pp)
   H2O + Two disacharide linked murein units, pentapeptide crosslinked tetrapeptide (A2pm->D-ala) (middle of chain) -> Two linked disacharide pentapeptide and tetrapeptide murein units (uncrosslinked, middle of chain)  (periplasm)
   Genes: dacB or WP_082833063.1

2. Murein D,D-endopeptidase (murein4px4px4p) (periplasm) (MDDEP4pp)
   H2O + Three disacharide linked murein units (tetrapeptide crosslinked tetrapeptide (A2pm->D-ala) & tetrapeptide corsslinked tetrapeptide (A2pm->D-ala)) (middle of chain) -> Three disacharide linked murein units (tetrapeptide crosslinked tetrapeptide (A2pm->D-ala), one uncrosslinked tetrapaptide) (middle of chain)  (periplasm)
   Genes: dacB or WP_082833063.1

3. Murein lytic transglycosylase (murein4px4p4p) (periplasm) (MLTGY4pp)
   Three disacharide linked murein units (tetrapeptide crosslinked tetrapeptide (A2pm->D-ala), one uncrosslinked tetrapaptide) (middle of chain) -> N-Acetyl-D-glucosamine(anhydrous)N-Acetylmuramyl-tetrapeptide + Two disacharide linked murein units, tetrapeptide corsslinked tetrapeptide (A2pm->D-ala) (middle of chain)  (periplasm)
   Genes: DY259_RS16020 or WP_025514093.1 or mltA or DY259_RS02875 or DY259_RS13310 or DY259_RS05305

4. N-Acetyl-D-glucosamine(anhydrous)N-Acetylmuramyl-tetrapeptide amidase (periplasm) (AGM4PApp)
   N-Acetyl-D-glucosamine(anhydrous)N-Acetylmuramyl-tetrapeptide + H2O -> L-alanine-D-glutamate-meso-2,6-diaminoheptanedioate-D-alanine + N-Acetyl-D-glucosamine(anhydrous)N-Acetylmuramic acid  (periplasm)
   Genes: DY259_RS03870

5. Tetrapeptide L,D-carboxypeptidase (periplasm) (4PCPpp)
   L-alanine-D-glutamate-meso-2,6-diaminoheptanedioate-D-alanine + H2O -> L-alanine-D-glutamate-meso-2,6-diaminoheptanedioate + D-Alanine  (periplasm)

6. Tripeptide (LalaDgluMdap) transport via ABC system (periplasm) (3PEPTabcpp)
   ATP [cytosol] + H2O [cytosol] + L-alanine-D-glutamate-meso-2,6-diaminoheptanedioate [periplasm] -> L-alanine-D-glutamate-meso-2,6-diaminoheptanedioate [cytosol] + ADP [cytosol] + H+ [cytosol] + Phosphate [cytosol]

7. UDP-N-acetylmuramate:L-alanyl-gamma-D-glutamyl-meso-diaminopimelate ligase (UM3PL)
   L-alanine-D-glutamate-meso-2,6-diaminoheptanedioate + ATP + UDP-N-acetylmuramate -> ADP + H+ + Phosphate + UDP-N-acetylmuramoyl-L-alanyl-D-gamma-glutamyl-meso-2,6-diaminopimelate  (cytosol)
   Genes: mpl

8. GlcNAc-anhMurNAc transport in via proton symport (periplasm) (AGMt2pp)
   N-Acetyl-D-glucosamine(anhydrous)N-Acetylmuramic acid [periplasm] + H+ [periplasm] -> N-Acetyl-D-glucosamine(anhydrous)N-Acetylmuramic acid [cytosol] + H+ [cytosol]
   Genes: DY259_RS11910

9. N-Acetyl-D-glucosamine(anhydrous)N-Acetylmuramyl beta -1,4-N-acetylglucosaminidase (AGMH)
   N-Acetyl-D-glucosamine(anhydrous)N-Acetylmuramic acid + H2O -> N-Acetyl-D-glucosamine + 1,6-anhydrous-N-Acetylmuramate  (cytosol)
   Genes: nagZ

10. N-acetylglucosamine kinase (ACGAMK), EC 2.7.1.59
   N-Acetyl-D-glucosamine + ATP -> N-Acetyl-D-glucosamine 6-phosphate + ADP + H+  (cytosol)

11. 1,6-anhydrous-N-Acetylmuramate kinase (ANHMK)
   1,6-anhydrous-N-Acetylmuramate + ATP + H2O -> N-acetylmuramate 6-phosphate + ADP + H+  (cytosol)
   Genes: DY259_RS02490

12. GlcNAc-anhMurNAc tetrapeptide transport in via proton symport (periplasm) (AGM4Pt2pp)
   N-Acetyl-D-glucosamine(anhydrous)N-Acetylmuramyl-tetrapeptide [periplasm] + H+ [periplasm] -> N-Acetyl-D-glucosamine(anhydrous)N-Acetylmuramyl-tetrapeptide [cytosol] + H+ [cytosol]
   Genes: DY259_RS11910

13. N-Acetyl-D-glucosamine(anhydrous)N-Acetylmuramyl-tetrapeptide amidase (AGM4PA)
   N-Acetyl-D-glucosamine(anhydrous)N-Acetylmuramyl-tetrapeptide + H2O -> L-alanine-D-glutamate-meso-2,6-diaminoheptanedioate-D-alanine + N-Acetyl-D-glucosamine(anhydrous)N-Acetylmuramic acid  (cytosol)
   Genes: ampD

14. Tetrapeptide L,D-carboxypeptidase (4PCP)
   L-alanine-D-glutamate-meso-2,6-diaminoheptanedioate-D-alanine + H2O -> L-alanine-D-glutamate-meso-2,6-diaminoheptanedioate + D-Alanine  (cytosol)
   Genes: DY259_RS10715

15. UDP-N-acetylmuramate:L-alanyl-gamma-D-glutamyl-meso-diaminopimelate-D-alanine ligase (UM4PL)
   L-alanine-D-glutamate-meso-2,6-diaminoheptanedioate-D-alanine + ATP + UDP-N-acetylmuramate -> ADP + H+ + Phosphate + UDP-N-acetylmuramoyl-L-alanyl-D-gamma-glutamyl-meso-2,6-diaminopimelate-D-alanine  (cytosol)
   Genes: mpl

16. UDP-N-acetylmuramoyl-L-alanyl-D-gamma-glutamyl-meso-2,6-diaminopimelate-D-alanine L,D-carboxypeptidase (UM4PCP)
   H2O + UDP-N-acetylmuramoyl-L-alanyl-D-gamma-glutamyl-meso-2,6-diaminopimelate-D-alanine -> D-Alanine + UDP-N-acetylmuramoyl-L-alanyl-D-gamma-glutamyl-meso-2,6-diaminopimelate  (cytosol)
   Genes: DY259_RS10715

17. N-Acetyl-D-glucosamine(anhydrous)N-Acetylmuramyl-tetrapeptide L,D-carboxypeptidase (AGM4PCP)
   N-Acetyl-D-glucosamine(anhydrous)N-Acetylmuramyl-tetrapeptide + H2O -> D-Alanine + N-Acetyl-D-glucosamine(anhydrous)N-Acetylmuramyl-tripeptide  (cytosol)
   Genes: DY259_RS10715

18. N-Acetyl-D-glucosamine(anhydrous)N-Acetylmuramyl-tripeptide amidase (AGM3PA)
   N-Acetyl-D-glucosamine(anhydrous)N-Acetylmuramyl-tripeptide + H2O -> L-alanine-D-glutamate-meso-2,6-diaminoheptanedioate + N-Acetyl-D-glucosamine(anhydrous)N-Acetylmuramic acid  (cytosol)
   Genes: ampD

19. N-Acetyl-D-glucosamine(anhydrous)N-Acetylmuramyl-tripeptide beta -1,4-N-acetylglucosaminidase (AGM3PH)
   N-Acetyl-D-glucosamine(anhydrous)N-Acetylmuramyl-tripeptide + H2O -> N-Acetyl-D-glucosamine + 1,6-anhydrous-N-Acetylmuramyl-tripeptide  (cytosol)
   Genes: nagZ

20. Anhydrous-N-Acetylmuramyl-tripeptide amidase (AM3PA)
   1,6-anhydrous-N-Acetylmuramyl-tripeptide + H2O -> L-alanine-D-glutamate-meso-2,6-diaminoheptanedioate + 1,6-anhydrous-N-Acetylmuramate  (cytosol)
   Genes: ampD

21. N-Acetyl-D-glucosamine(anhydrous)N-Acetylmuramyl-tetrapeptide beta -1,4-N-acetylglucosaminidase (AGM4PH)
   N-Acetyl-D-glucosamine(anhydrous)N-Acetylmuramyl-tetrapeptide + H2O -> N-Acetyl-D-glucosamine + 1,6-anhydrous-N-Acetylmuramyl-tetrapeptide  (cytosol)
   Genes: nagZ

22. Anhydrous-N-Acetylmuramyl-tetrapeptide amidase (AM4PA)
   1,6-anhydrous-N-Acetylmuramyl-tetrapeptide + H2O -> L-alanine-D-glutamate-meso-2,6-diaminoheptanedioate-D-alanine + 1,6-anhydrous-N-Acetylmuramate  (cytosol)
   Genes: ampD

23. Anhydrous-N-Acetylmuramyl-tetrapeptide L,D-carboxypeptidase (AM4PCP)
   1,6-anhydrous-N-Acetylmuramyl-tetrapeptide + H2O -> D-Alanine + 1,6-anhydrous-N-Acetylmuramyl-tripeptide  (cytosol)
   Genes: DY259_RS10715

24. Murein D,D-endopeptidase (murein4px4p) (periplasm) (MDDEP1pp)
   H2O + Two disacharide linked murein units, tetrapeptide corsslinked tetrapeptide (A2pm->D-ala) (middle of chain) -> Two linked disacharide tetrapeptide murein units (uncrosslinked, middle of chain)  (periplasm)
   Genes: dacB or WP_082833063.1

25. Murein lytic transglycosylase (murein4p4p) (periplasm) (MLTGY1pp)
   Two linked disacharide tetrapeptide murein units (uncrosslinked, middle of chain) -> 2 N-Acetyl-D-glucosamine(anhydrous)N-Acetylmuramyl-tetrapeptide  (periplasm)
   Genes: DY259_RS16020 or WP_025514093.1 or mltA or DY259_RS02875 or DY259_RS13310 or DY259_RS05305

26. Murein L,D-endopeptidase (murein5px3p) (periplasm) (MLDEP2pp)
   H2O + Two disacharide linked murein units, pentapeptide corsslinked tripeptide (A2pm->A2pm) (middle of chain) -> Two linked disacharide pentapeptide and tripeptide murein units (uncrosslinked, middle of chain)  (periplasm)
   Genes: DY259_RS04745 or DY259_RS03265 or WP_082832916.1

27. Murein lytic transglycosylase (murein4p3p) (periplasm) (MLTGY2pp)
   Two linked disacharide tetrapeptide and tripeptide murein units (uncrosslinked, middle of chain) -> N-Acetyl-D-glucosamine(anhydrous)N-Acetylmuramyl-tripeptide + N-Acetyl-D-glucosamine(anhydrous)N-Acetylmuramyl-tetrapeptide  (periplasm)
   Genes: DY259_RS16020 or WP_025514093.1 or mltA or DY259_RS02875 or DY259_RS13310 or DY259_RS05305

28. N-Acetyl-D-glucosamine(anhydrous)N-Acetylmuramyl-tripeptide amidase (periplasm) (AGM3PApp)
   N-Acetyl-D-glucosamine(anhydrous)N-Acetylmuramyl-tripeptide + H2O -> L-alanine-D-glutamate-meso-2,6-diaminoheptanedioate + N-Acetyl-D-glucosamine(anhydrous)N-Acetylmuramic acid  (periplasm)
   Genes: DY259_RS03870

29. GlcNAc-anhMurNAc tripeptide transport in via proton symport (periplasm) (AGM3Pt2pp)
   N-Acetyl-D-glucosamine(anhydrous)N-Acetylmuramyl-tripeptide [periplasm] + H+ [periplasm] -> N-Acetyl-D-glucosamine(anhydrous)N-Acetylmuramyl-tripeptide [cytosol] + H+ [cytosol]
   Genes: DY259_RS11910

30. Murein lytic transglycosylase (murein3p3p) (periplasm) (MLTGY3pp)
   Two linked disacharide tripeptide murein units (uncrosslinked, middle of chain) -> 2 N-Acetyl-D-glucosamine(anhydrous)N-Acetylmuramyl-tripeptide  (periplasm)
   Genes: DY259_RS16020 or WP_025514093.1 or mltA or DY259_RS02875 or DY259_RS13310 or DY259_RS05305

Genes: DY259_RS10715, ampD, DY259_RS03870, nagZ, DY259_RS11910, DY259_RS02490, dacB, WP_082833063.1, DY259_RS04745, DY259_RS03265, WP_082832916.1, DY259_RS16020, WP_025514093.1, mltA, DY259_RS02875, DY259_RS13310, DY259_RS05305, mpl